Hydrogenophaga sp. PBL-H3

Carbohydrate-active enzymes of this genome, by CAZy family (locus or protein name [GenBank protein]).
Taxonomy ID: 434010
Lineage: cellular organisms; Bacteria; Pseudomonadati; Pseudomonadota; Betaproteobacteria; Burkholderiales; Comamonadaceae; Hydrogenophaga; unclassified Hydrogenophaga
Glycoside Hydrolases (GH) in 38 proteins; GlycosylTransferases (GT) in 74 proteins; Carbohydrate Esterases (CE) in 4 proteins; Carbohydrate-Binding Modules (CBM) in 10 proteins

GH3
  F9Z44_06560 (NagZ) [QHE80166.1]
  F9Z45_06560 (NagZ) [QHE75740.1]
GH19
  F9Z44_10895 [QHE80954.1]
  F9Z45_10895 [QHE76530.1]
GH23
  F9Z45_13505 [QHE76988.1]
  F9Z45_13975 [QHE77074.1]
  F9Z44_13975 [QHE81498.1]
  F9Z45_16555 [QHE77528.1]
  F9Z44_13505 [QHE81412.1]
  F9Z44_17860 [QHE82931.1]
  F9Z44_16555 [QHE81953.1]
  F9Z45_22350 [QHE78881.1]
  F9Z45_17860 [QHE78506.1]
GH23+CBM50
  F9Z45_11480 [QHE76634.1]
  F9Z44_11480 [QHE81058.1]
GH73
  F9Z45_17125 (FlgJ) [QHE78498.1]
  F9Z44_17125 (FlgJ) [QHE82923.1]
GH77
  F9Z44_18335 (MalQ) [QHE82274.1]
  F9Z45_18335 (MalQ) [QHE77850.1]
GH102
  F9Z45_20085 [QHE78168.1]
  F9Z44_20085 [QHE82593.1]
GH103
  F9Z45_14990 (MltB) [QHE78459.1]
  F9Z44_08225 [QHE80472.1]
  F9Z44_14990 (MltB) [QHE82884.1]
  F9Z45_08225 [QHE76048.1]
GH171
  F9Z44_11675 [QHE81093.1]
GH186
  F9Z45_18165 [QHE77818.1]
  F9Z44_18165 [QHE82242.1]
GHnc
  F9Z44_22660 [QHE83359.1]
  F9Z44_20795 [QHE83016.1]
  F9Z45_20795 [QHE78591.1]
  F9Z45_22690 [QHE78939.1]
  F9Z45_10940 (MltG) [QHE76539.1]
  F9Z44_10940 (MltG) [QHE80963.1]
GT2
  F9Z45_19950 [QHE78143.1]
  F9Z44_11900 [QHE81135.1]
  F9Z44_19950 [QHE82568.1]
  F9Z45_07525 [QHE75918.1]
  F9Z45_11900 [QHE76711.1]
  F9Z44_18170 (MdoH) [QHE82243.1]
  F9Z44_19965 [QHE82571.1]
  F9Z45_19965 [QHE78146.1]
  F9Z44_03880 [QHE79683.1]
  F9Z45_18170 (MdoH) [QHE77819.1]
  F9Z44_07525 [QHE80342.1]
  F9Z45_03880 [QHE75256.1]
GT4
  F9Z44_07545 [QHE80346.1]
  F9Z44_07520 [QHE80341.1]
  F9Z45_07540 [QHE75921.1]
  F9Z45_07515 [QHE75916.1]
  F9Z45_07555 [QHE75924.1]
  F9Z45_11870 [QHE76705.1]
  F9Z44_11620 [QHE81082.1]
  F9Z44_14480 [QHE81580.1]
  F9Z45_14480 [QHE77156.1]
  F9Z45_11620 [QHE76658.1]
  F9Z44_07555 [QHE80348.1]
  F9Z44_11955 [QHE81145.1]
  F9Z45_07545 [QHE75922.1]
  F9Z44_11865 [QHE81128.1]
  F9Z44_19970 [QHE82572.1]
  F9Z44_04895 [QHE79868.1]
  F9Z44_19955 [QHE82569.1]
  F9Z44_07515 [QHE80340.1]
  F9Z45_07520 [QHE75917.1]
  F9Z45_19955 [QHE78144.1]
  F9Z44_07540 [QHE80345.1]
  F9Z44_11870 [QHE81129.1]
  F9Z45_11865 [QHE76704.1]
  F9Z45_11955 [QHE76721.1]
  F9Z45_19970 [QHE78147.1]
  F9Z45_04895 [QHE75441.1]
GT5
  F9Z44_18345 (GlgA) [QHE82276.1]
  F9Z45_18345 (GlgA) [QHE77852.1]
GT11
  F9Z45_19945 [QHE78142.1]
  F9Z44_19945 [QHE82567.1]
GT19
  F9Z45_09845 (LpxB) [QHE78372.1]
  F9Z44_09845 (LpxB) [QHE82797.1]
GT28
  F9Z44_03830 (MurG) [QHE79674.1]
  F9Z45_19570 [QHE78072.1]
  F9Z45_03830 (MurG) [QHE75247.1]
  F9Z44_19570 [QHE82497.1]
GT30
  F9Z45_15225 [QHE77292.1]
  F9Z44_15225 [QHE81716.1]
  F9Z45_15220 [QHE77291.1]
  F9Z44_15220 [QHE81715.1]
GT35
  F9Z45_18350 [QHE77853.1]
  F9Z44_18350 [QHE82277.1]
GT51
  F9Z45_14920 [QHE77238.1]
  F9Z44_14920 [QHE81662.1]
  F9Z44_16905 [QHE82013.1]
  F9Z45_16905 [QHE77589.1]
  F9Z45_03905 (MtgA) [QHE75261.1]
  F9Z44_03905 (MtgA) [QHE79688.1]
GT104
  F9Z44_08585 (EarP) [QHE80539.1]
  F9Z45_08585 (EarP) [QHE76115.1]
GT119
  F9Z44_03825 (FtsW) [QHE82709.1]
  F9Z45_03925 (RodA) [QHE75263.1]
GT121
  F9Z45_15195 [QHE77286.1]
  F9Z44_15195 [QHE81710.1]
  F9Z45_11940 [QHE76719.1]
  F9Z44_11940 [QHE81143.1]
GTnc
  F9Z44_03620 [QHE79638.1]
  F9Z44_11935 [QHE81142.1]
  F9Z45_11970 [QHE76724.1]
  F9Z45_11935 [QHE76718.1]
  F9Z45_03620 [QHE75211.1]
  F9Z44_11970 [QHE81148.1]
CE4
  F9Z45_06355 (PuuE) [QHE75702.1]
  F9Z44_06355 (PuuE) [QHE80128.1]
CE11
  F9Z45_03860 [QHE75253.1]
  F9Z44_03860 [QHE79680.1]
CBM48+GH13
  F9Z44_18330 (GlgX) [QHE82273.1]
  F9Z44_18325 (GlgB) [QHE82938.1]
  F9Z45_18330 (GlgX) [QHE77849.1]
  F9Z45_18325 (GlgB) [QHE78513.1]
CBM50
  F9Z44_01305 [QHE79203.1]
  F9Z45_01305 [QHE74776.1]
  F9Z45_09130 [QHE78362.1]
  F9Z44_09130 [QHE82787.1]